Type III secretion system in Ahniella affigens D13

Genome GCF_003015185.1 (Gammaproteobacteria); 2 of 37 orthologous groups present.

- MltE, Lytic murein transglycosylase or regulatory protein (may contain LysM/invasin domain), includes type III secretion system proteins IagB/IpgF/YsaH (COG0741): C7S18_RS03120 (WP_106890171.1, 667 aa), C7S18_RS05330 (WP_106890586.1, 491 aa)
- YopM, Type III secretion system effector YopM, contains leucine-rich repeats (COG4886): C7S18_RS00785 (WP_106889752.1, 395 aa)
Not found in this genome: FlgN (COG3418), LcrH (COG6021), LcrQ (COG6030), SctA (COG6009), SctB (COG6010), SctD (COG6011), SctE (COG5613), SctF (COG6012), SctG (COG3126), SctI (COG6013), SctJ (COG4669), SctK (COG6014), SctL (COG1317), SctN (COG1157), SctO (COG6015), SctP (COG6016), SctQ (COG1886), SctR (COG4790), SctS (COG4794), SctT (COG4791), SctU (COG4792), SctV (COG4789), SctW (COG6017), SycN (COG6023), TyeA (COG6024), YlqH (COG2257), YopE (COG6025), YopH (COG5599), YopP (COG6026), YopR (COG6028), YopT (COG6029), YscB (COG6020), YscE (COG6019), YscG (COG6018), YscX (COG6022)
